L-alanine degradation via dehydrogenase pathway in Microbacterium aurantiacum

Class: Amino-acid degradation. Proteins placed by automatic annotation (unreviewed entries).

Sub-pathway: NH(3) and pyruvate from L-alanine
Step 1 of 1: alanine dehydrogenase (EC 1.4.1.1). Genes: XI38_07025 (A0A0M9VLD2)
  L-alanine + NAD(+) + H2O = pyruvate + NH4(+) + NADH + H(+) [RHEA:18405]
